Lipid A biosynthesis in Faecalibacter bovis ZY171143

Genome GCF_017948305.1 (Bacteroidota); 9 of 9 orthologous groups present.

- LpxA, Acyl-[acyl carrier protein]--UDP-N-acetylglucosamine O-acyltransferase (COG1043; EC 2.3.1.129): J9309_RS12800 (WP_230477878.1, 261 aa)
- LpxC, UDP-3-O-acyl-N-acetylglucosamine deacetylase (COG0774; EC 3.5.1.108): J9309_RS12805 (WP_230476276.1, 462 aa)
- LpxD, UDP-3-O-[3-hydroxymyristoyl] glucosamine N-acyltransferase (COG1044; EC 2.3.1.191): J9309_RS08875 (WP_230475531.1, 308 aa), J9309_RS12810 (WP_230476277.1, 341 aa)
- LpxB, Lipid A disaccharide synthetase (COG0763; EC 2.4.1.182): J9309_RS05760 (WP_230477608.1, 371 aa)
- LpxK, Tetraacyldisaccharide-1-P 4'-kinase (Lipid A 4'-kinase) (COG1663; EC 2.7.1.130): J9309_RS13355 (WP_230476379.1, 342 aa)
- KdsA, 3-deoxy-D-manno-octulosonic acid (KDO) 8-phosphate synthase (COG2877; EC 2.5.1.55): J9309_RS02180 (WP_230476812.1, 269 aa)
- KdsB, CMP-2-keto-3-deoxyoctulosonic acid synthetase (COG1212; EC 2.7.7.38): J9309_RS02745 (WP_230476911.1, 242 aa)
- KdtA, 3-deoxy-D-manno-octulosonic-acid transferase (COG1519; EC 2.4.99.12;EC 2.4.99.13): J9309_RS01975 (WP_230476774.1, 417 aa)
- LpxP, Palmitoleoyl-ACP: Kdo2-lipid-IV acyltransferase (COG1560; EC 2.3.1.242): J9309_RS06885 (WP_230475172.1, 290 aa)
